Glycerophospholipid metabolism - Dichelobacter nodosus
KEGG pathway dno00564
Organism: Dichelobacter nodosus (Prokaryotes > Bacteria > other Gammaproteobacteria > Dichelobacter)
Projected from a reference pathway through KEGG orthologs, so not all of it need apply to this organism.
Class: Metabolism > Lipid metabolism

## Phosphatidylethanolamine (PE) biosynthesis, PA => PS => PE (module M00093, complete in this genome)
1. Phosphatidate => CDP-diacylglycerol. CTP + Phosphatidate <=> Diphosphate + CDP-diacylglycerol (R01799, EC 2.7.7.41). Catalysed by phosphatidate cytidylyltransferase: cdsA (DNO_0718).
2. CDP-diacylglycerol => Phosphatidylserine. CDP-diacylglycerol + L-Serine <=> CMP + Phosphatidylserine (R01800, EC 2.7.8.8). Catalysed by CDP-diacylglycerol---serine O-phosphatidyltransferase: pssA (DNO_0565).
3. Phosphatidylserine => Phosphatidylethanolamine. Phosphatidylserine <=> Phosphatidylethanolamine + CO2 (R02055, EC 4.1.1.65). Catalysed by phosphatidylserine decarboxylase: psd (DNO_1101).

## Further reactions
  sn-Glycerol 3-phosphate <=> Glycerone phosphate. sn-Glycerol 3-phosphate + NAD+ <=> Glycerone phosphate + NADH + H+ (R00842, EC 1.1.1.94). Catalysed by glycerol-3-phosphate dehydrogenase (NAD(P)+): DNO_0293.
  1-Acyl-sn-glycerol 3-phosphate => Phosphatidate. Phosphatidate + CoA <=> 1-Acyl-sn-glycerol 3-phosphate + Acyl-CoA (R02241, EC 2.3.1.51). Catalysed by 1-acyl-sn-glycerol-3-phosphate acyltransferase: DNO_1058, DNO_0225.
  sn-Glycerol 3-phosphate <=> Glycerone phosphate. sn-Glycerol 3-phosphate + NADP+ <=> Glycerone phosphate + NADPH + H+ (R00844, EC 1.1.1.94). Catalysed by glycerol-3-phosphate dehydrogenase (NAD(P)+): DNO_0293.
  sn-Glycerol 3-phosphate <=> Glycerone phosphate. sn-Glycerol 3-phosphate + FAD <=> Glycerone phosphate + FADH2 (R00848, EC 1.1.5.3). Catalysed by glycerol-3-phosphate dehydrogenase: DNO_0212.
  sn-Glycerol 3-phosphate => 1-Acyl-sn-glycerol 3-phosphate. Acyl phosphate + sn-Glycerol 3-phosphate <=> 1-Acyl-sn-glycerol 3-phosphate + Orthophosphate (R12241, EC 2.3.1.275). Catalysed by acyl phosphate:glycerol-3-phosphate acyltransferase: DNO_1077.
  CDP-diacylglycerol => Phosphatidylglycerophosphate. CDP-diacylglycerol + sn-Glycerol 3-phosphate <=> CMP + Phosphatidylglycerophosphate (R01801, EC 2.7.8.5). Catalysed by CDP-diacylglycerol---glycerol-3-phosphate 3-phosphatidyltransferase: pgsA (DNO_0306).
  Phosphatidylglycerophosphate => Phosphatidylglycerol. Phosphatidylglycerophosphate + H2O <=> Phosphatidylglycerol + Orthophosphate (R02029, EC 3.1.3.27). Catalysed by phosphatidylglycerophosphatase A: pgpA (DNO_0668).

## Modules complete in this genome
  Phosphatidylethanolamine (PE) biosynthesis, PA => PS => PE (M00093)
